Organism: Oryza longistaminata
Source: PlantRegMap
Method: promoter motif matches that lie in conserved elements or pass the FunTFBS conservation filter

Targets with a functional binding site (FunTFBS) (10):
KN538685.1_FG008 KN538709.1_FG055 KN538849.1_FG001 KN538898.1_FG015 KN539030.1_FG014 KN539307.1_FG004 KN539323.1_FG007 KN539777.1_FG009 KN540622.1_FG001 KN543149.1_FG001

Targets with a motif in a conserved element (48):
KN538915.1_FG018, KN540151.1_FG001, KN538864.1_FG014, KN538694.1_FG035, KN538684.1_FG012, KN538905.1_FG015, KN539681.1_FG009, KN538841.1_FG004, KN538719.1_FG041, KN538864.1_FG051, KN539944.1_FG006, KN539302.1_FG013, KN539140.1_FG006, KN542799.1_FG001, KN539678.1_FG002, KN538785.1_FG052, KN539241.1_FG017, KN538785.1_FG016, KN538718.1_FG023, KN543132.1_FG001, KN539287.1_FG002, KN538685.1_FG108, KN540132.1_FG001, KN539381.1_FG001, KN538804.1_FG001,
KN541748.1_FG005, KN540466.1_FG006, KN538689.1_FG053, KN539019.1_FG009, KN539297.1_FG009, KN538709.1_FG045, KN538863.1_FG004, KN539454.1_FG002, KN538864.1_FG016, KN539180.1_FG004, KN538798.1_FG018, KN538806.1_FG018, KN538955.1_FG017, KN538682.1_FG132, KN538733.1_FG007, KN540193.1_FG005, KN539143.1_FG009, KN541534.1_FG001, KN538731.1_FG032, KN540038.1_FG002, KN539480.1_FG008, KN538687.1_FG199, KN539363.1_FG008

Regulon: KN538954.1_FG008 targets
